A KEGG organism pathway
Organism: Acinetobacter cumulans (Prokaryotes > Bacteria > other Gammaproteobacteria > Acinetobacter)
The steps and any description are KEGG's general ones. This genome's genes are matched to them by orthology.

Reaction sequence 1:
(1) Acetyl-CoA + Oxaloacetate <=> Citrate. Citrate + CoA <=> Acetyl-CoA + H2O + Oxaloacetate (R00351, EC 2.3.3.1, 2.3.3.5). Catalysed by citrate synthase: gltA (C9E88_008285); 2-methylcitrate synthase: prpC (C9E88_011080).
(2) Citrate <=> Isocitrate. Citrate <=> cis-Aconitate + H2O (R01325, EC 4.2.1.3). Catalysed by aconitate hydratase 2 / 2-methylisocitrate dehydratase: C9E88_013100. Then: Isocitrate <=> cis-Aconitate + H2O (R01900, EC 4.2.1.3). Catalysed by aconitate hydratase 2 / 2-methylisocitrate dehydratase: C9E88_013100. Alternatively: Citrate <=> Isocitrate (R01324, EC 4.2.1.3). Catalysed by aconitate hydratase 2 / 2-methylisocitrate dehydratase: C9E88_013100.
(3) Isocitrate => 2-Oxoglutarate. Isocitrate + NADP+ <=> Oxalosuccinate + NADPH + H+ (R01899, EC 1.1.1.42). Catalysed by isocitrate dehydrogenase: C9E88_001205. Then: Oxalosuccinate <=> 2-Oxoglutarate + CO2 (R00268, EC 1.1.1.42). Catalysed by isocitrate dehydrogenase: C9E88_001205. Alternatively: Isocitrate + NADP+ <=> 2-Oxoglutarate + CO2 + NADPH + H+ (R00267, EC 1.1.1.42). Catalysed by isocitrate dehydrogenase: C9E88_001205.
(4) 2-Oxoglutarate + Enzyme N6-(lipoyl)lysine => [Dihydrolipoyllysine-residue succinyltransferase] S-succinyldihydrolipoyllysine. 2-Oxoglutarate + Thiamin diphosphate <=> 3-Carboxy-1-hydroxypropyl-ThPP + CO2 (R00621, EC 1.2.4.2). Catalysed by 2-oxoglutarate dehydrogenase E1 component: C9E88_008310. Then: 3-Carboxy-1-hydroxypropyl-ThPP + Enzyme N6-(lipoyl)lysine <=> [Dihydrolipoyllysine-residue succinyltransferase] S-succinyldihydrolipoyllysine + Thiamin diphosphate (R03316, EC 1.2.4.2). Catalysed by 2-oxoglutarate dehydrogenase E1 component: C9E88_008310. Alternatively: 2-Oxoglutarate + Enzyme N6-(lipoyl)lysine <=> [Dihydrolipoyllysine-residue succinyltransferase] S-succinyldihydrolipoyllysine + CO2 (R01700, EC 1.2.4.2). Catalysed by 2-oxoglutarate dehydrogenase E1 component: C9E88_008310.
(5) [Dihydrolipoyllysine-residue succinyltransferase] S-succinyldihydrolipoyllysine <=> Succinyl-CoA + Enzyme N6-(dihydrolipoyl)lysine. Succinyl-CoA + Enzyme N6-(dihydrolipoyl)lysine <=> CoA + [Dihydrolipoyllysine-residue succinyltransferase] S-succinyldihydrolipoyllysine (R02570, EC 2.3.1.61). Catalysed by 2-oxoglutarate dehydrogenase E2 component (dihydrolipoamide succinyltransferase): odhB (C9E88_008315).
(6) Enzyme N6-(dihydrolipoyl)lysine <=> Enzyme N6-(lipoyl)lysine. Enzyme N6-(dihydrolipoyl)lysine + NAD+ <=> Enzyme N6-(lipoyl)lysine + NADH + H+ (R07618, EC 1.8.1.4). Catalysed by dihydrolipoyl dehydrogenase: C9E88_001595, lpdA (C9E88_008320).
(7) Succinyl-CoA <=> Succinate. ATP + Succinate + CoA <=> ADP + Orthophosphate + Succinyl-CoA (R00405, EC 6.2.1.5). Catalysed by succinyl-CoA synthetase alpha subunit: sucD (C9E88_008330); succinyl-CoA synthetase beta subunit: sucC (C9E88_008325). Alternatively: Succinyl-CoA + Acetate <=> Acetyl-CoA + Succinate (R10343, EC 2.8.3.18). Catalysed by succinyl-CoA:acetate CoA-transferase: C9E88_005610, C9E88_012500.
(8) Succinate <=> Fumarate. Quinone + Succinate <=> Hydroquinone + Fumarate (R02164, EC 1.3.5.1). Catalysed by succinate dehydrogenase flavoprotein subunit: C9E88_008300; succinate dehydrogenase iron-sulfur subunit: sdhB (C9E88_008305); succinate dehydrogenase cytochrome b subunit: sdhC (C9E88_008290); succinate dehydrogenase membrane anchor subunit: sdhD (C9E88_008295).
(9) Fumarate <=> (S)-Malate. (S)-Malate <=> Fumarate + H2O (R01082, EC 4.2.1.2). Catalysed by fumarate hydratase, class I: C9E88_006565; fumarate hydratase, class II: fumC (C9E88_011325).
(10) (S)-Malate <=> Oxaloacetate. (S)-Malate + NAD+ <=> Oxaloacetate + NADH + H+ (R00342, EC 1.1.1.37). Catalysed by malate dehydrogenase: C9E88_001665.

Reaction sequence 2:
(1) Pyruvate + Thiamin diphosphate => 2-(alpha-Hydroxyethyl)thiamine diphosphate. Pyruvate + Thiamin diphosphate <=> 2-(alpha-Hydroxyethyl)thiamine diphosphate + CO2 (R00014, EC 1.2.4.1). Catalysed by pyruvate dehydrogenase E1 component: aceE (C9E88_004925).
(2) 2-(alpha-Hydroxyethyl)thiamine diphosphate + Enzyme N6-(lipoyl)lysine <=> [Dihydrolipoyllysine-residue acetyltransferase] S-acetyldihydrolipoyllysine + Thiamin diphosphate (R03270, EC 1.2.4.1). Catalysed by pyruvate dehydrogenase E1 component: aceE.
(3) [Dihydrolipoyllysine-residue acetyltransferase] S-acetyldihydrolipoyllysine <=> Acetyl-CoA + Enzyme N6-(dihydrolipoyl)lysine. Acetyl-CoA + Enzyme N6-(dihydrolipoyl)lysine <=> CoA + [Dihydrolipoyllysine-residue acetyltransferase] S-acetyldihydrolipoyllysine (R02569, EC 2.3.1.12). Catalysed by pyruvate dehydrogenase E2 component (dihydrolipoyllysine-residue acetyltransferase): C9E88_004930.
* Alternative to steps 1-3: Pyruvate => Acetyl-CoA. Pyruvate + CoA + NAD+ <=> Acetyl-CoA + CO2 + NADH + H+ (R00209, EC 1.2.1.104). Catalysed by pyruvate dehydrogenase E1 component: aceE; dihydrolipoyl dehydrogenase: C9E88_001595, lpdA; pyruvate dehydrogenase E2 component (dihydrolipoyllysine-residue acetyltransferase): C9E88_004930.
(4) Enzyme N6-(dihydrolipoyl)lysine <=> Enzyme N6-(lipoyl)lysine. Reaction R07618 (C9E88_001595, lpdA), as in step 6 of reaction sequence 1.

Further reactions:
* Oxaloacetate => Phosphoenolpyruvate. GTP + Oxaloacetate <=> GDP + Phosphoenolpyruvate + CO2 (R00431, EC 4.1.1.32). Catalysed by phosphoenolpyruvate carboxykinase (GTP): C9E88_008445.
* Oxaloacetate => Phosphoenolpyruvate. ITP + Oxaloacetate <=> IDP + Phosphoenolpyruvate + CO2 (R00726, EC 4.1.1.32). Catalysed by phosphoenolpyruvate carboxykinase (GTP): C9E88_008445.

The pathway described above: Citrate cycle (TCA cycle) - Acinetobacter cumulans
KEGG pathway acum00020
Class: Metabolism > Carbohydrate metabolism

The citrate cycle (TCA cycle, Krebs cycle) is an important aerobic pathway for the final steps of the oxidation of carbohydrates and fatty acids. The cycle starts with acetyl-CoA, the activated form of acetate, derived from glycolysis and pyruvate oxidation for carbohydrates and from beta oxidation of fatty acids. The two-carbon acetyl group in acetyl-CoA is transferred to the four-carbon compound of oxaloacetate to form the six-carbon compound of citrate. In a series of reactions two carbons in citrate are oxidized to CO2 and the reaction pathway supplies NADH for use in the oxidative phosphorylation and other metabolic processes. The pathway also supplies important precursor metabolites including 2-oxoglutarate. At the end of the cycle the remaining four-carbon part is transformed back to oxaloacetate. According to the genome sequence data, many organisms seem to lack genes for the full cycle, but contain genes for specific segments.

Modules complete in this genome:
* Citrate cycle, first carbon oxidation, oxaloacetate => 2-oxoglutarate (M00010)
* Citrate cycle, second carbon oxidation, 2-oxoglutarate => oxaloacetate (M00011)
* Gluconeogenesis, oxaloacetate => fructose-6P (M00003)
* Citrate cycle (TCA cycle, Krebs cycle) (M00009)
* Pyruvate oxidation, pyruvate => acetyl-CoA (M00307)
* Methylcitrate cycle (M00982)
